Organism: Hypericibacter terrae. Proteins placed by automatic annotation (unreviewed entries).

Sub-pathway: L-glutamate from L-proline
Step 2 of 2: L-glutamate gamma-semialdehyde dehydrogenase (EC 1.2.1.88); proline dehydrogenase (EC 1.5.5.2). Genes: putA (FRZ44_13660, A0A5J6MF16)
  L-glutamate 5-semialdehyde + NAD(+) + H2O = L-glutamate + NADH + 2 H(+) [RHEA:30235]
  L-proline + a quinone = (S)-1-pyrroline-5-carboxylate + a quinol + H(+) [RHEA:23784]

Pathway: L-proline degradation into L-glutamate (amino-acid degradation) in Hypericibacter terrae.
